Glycine, serine and threonine metabolism - Helcobacillus massiliensis
KEGG pathway hmm00260
Organism: Helcobacillus massiliensis (Prokaryotes > Bacteria > Actinomycetota > Helcobacillus)
Genes are placed on KEGG's reference pathway by orthology. The organism may not use every step.
Only part of this genome's gene assignments is listed here.
Class: Metabolism > Amino acid metabolism

[Serine biosynthesis, glycerate-3P => serine (module M00020, complete in this genome)]
Step 1: 3-Phospho-D-glycerate <=> 3-Phosphonooxypyruvate. 3-Phospho-D-glycerate + NAD+ <=> 3-Phosphonooxypyruvate + NADH + H+ (R01513, EC 1.1.1.95). Catalysed by D-3-phosphoglycerate dehydrogenase / 2-oxoglutarate reductase: serA (R3I40_03460).
Step 2: 3-Phosphonooxypyruvate <=> O-Phospho-L-serine. O-Phospho-L-serine + 2-Oxoglutarate <=> 3-Phosphonooxypyruvate + L-Glutamate (R04173, EC 2.6.1.52). Catalysed by phosphoserine aminotransferase: serC (R3I40_05920).
Step 3: O-Phospho-L-serine => L-Serine. O-Phospho-L-serine + H2O <=> L-Serine + Orthophosphate (R00582, EC 3.1.3.3). Catalysed by phosphoserine phosphatase: serB (R3I40_04925).

[Betaine biosynthesis, choline => betaine (module M00555, complete in this genome)]
Step 1: Choline => Betaine aldehyde. Choline + Acceptor <=> Betaine aldehyde + Reduced acceptor (R01025, EC 1.1.99.1). Catalysed by choline dehydrogenase: betA (R3I40_08715).
Step 2: Betaine aldehyde => Betaine. Betaine aldehyde + NAD+ + H2O <=> Betaine + NADH + 2 H+ (R02565, EC 1.2.1.8). Catalysed by betaine-aldehyde dehydrogenase: R3I40_08710. Alternatively: Betaine aldehyde + NADP+ + H2O <=> Betaine + NADPH + 2 H+ (R02566, EC 1.2.1.8). Catalysed by betaine-aldehyde dehydrogenase: R3I40_08710.

[Glycine cleavage system (module M00621, complete in this genome)]
Step 1: Glycine + Lipoylprotein <=> [Protein]-S8-aminomethyldihydrolipoyllysine + CO2 (R03425, EC 1.4.4.2). Catalysed by glycine cleavage system P protein (glycine dehydrogenase): gcvP (R3I40_06390).
Step 2: [Protein]-S8-aminomethyldihydrolipoyllysine + Tetrahydrofolate <=> Dihydrolipoylprotein + 5,10-Methylenetetrahydrofolate + Ammonia (R04125, EC 2.1.2.10). Catalysed by glycine cleavage system T protein (aminomethyltransferase): gcvT (R3I40_06400).
Step 3: Dihydrolipoylprotein => Lipoylprotein. Dihydrolipoylprotein + NAD+ <=> Lipoylprotein + NADH + H+ (R03815, EC 1.8.1.4). Catalysed by dihydrolipoyl dehydrogenase: lpdA (R3I40_05230).
Step 4: From the substrate of step 2: Glycine + Tetrahydrofolate => Ammonia + 5,10-Methylenetetrahydrofolate. Glycine + Tetrahydrofolate + NAD+ <=> 5,10-Methylenetetrahydrofolate + Ammonia + CO2 + NADH + H+ (R01221, EC 1.4.1.27). Catalysed by glycine cleavage system P protein (glycine dehydrogenase): gcvP; dihydrolipoyl dehydrogenase: lpdA; glycine cleavage system T protein (aminomethyltransferase): gcvT; glycine cleavage system H protein: gcvH (R3I40_06395).

[Threonine biosynthesis, aspartate => homoserine => threonine (module M00018, partly present)]
Step 1: L-Aspartate => 4-Phospho-L-aspartate. Reaction R00480.
Step 2: 4-Phospho-L-aspartate => L-Aspartate 4-semialdehyde. L-Aspartate 4-semialdehyde + Orthophosphate + NADP+ <=> 4-Phospho-L-aspartate + NADPH + H+ (R02291, EC 1.2.1.11). Catalysed by aspartate-semialdehyde dehydrogenase: R3I40_08950.
Step 3: L-Aspartate 4-semialdehyde <=> L-Homoserine. L-Homoserine + NAD+ <=> L-Aspartate 4-semialdehyde + NADH + H+ (R01773, EC 1.1.1.3). Catalysed by homoserine dehydrogenase: R3I40_03240. Alternatively: L-Homoserine + NADP+ <=> L-Aspartate 4-semialdehyde + NADPH + H+ (R01775, EC 1.1.1.3). Catalysed by homoserine dehydrogenase: R3I40_03240.
Step 4: L-Homoserine => O-Phospho-L-homoserine. ATP + L-Homoserine <=> ADP + O-Phospho-L-homoserine (R01771, EC 2.7.1.39). Catalysed by homoserine kinase: thrB (R3I40_03250).
Step 5: O-Phospho-L-homoserine => L-Threonine. O-Phospho-L-homoserine + H2O <=> L-Threonine + Orthophosphate (R01466, EC 4.2.3.1). Catalysed by threonine synthase: thrC (R3I40_03245).

[Betaine degradation, bacteria, betaine => pyruvate (module M00975, partly present)]
Step 1: Betaine => N,N-Dimethylglycine. Reaction R13016.
Step 2: N,N-Dimethylglycine => Sarcosine. Reaction R01564 or R01565 or R13028.
Step 3: Sarcosine => Glycine. Sarcosine + H2O + Oxygen <=> Glycine + Formaldehyde + Hydrogen peroxide (R00610, EC 1.5.3.1). Catalysed by sarcosine oxidase, subunit alpha: R3I40_01255; sarcosine oxidase, subunit beta: R3I40_01265; sarcosine oxidase, subunit delta: R3I40_01260; sarcosine oxidase, subunit gamma: R3I40_01250. Alternatively: Sarcosine + Tetrahydrofolate + Oxygen <=> Glycine + 5,10-Methylenetetrahydrofolate + Hydrogen peroxide (R12967, EC 1.5.3.24). Catalysed by sarcosine oxidase, subunit alpha: R3I40_01255; sarcosine oxidase, subunit beta: R3I40_01265; sarcosine oxidase, subunit delta: R3I40_01260; sarcosine oxidase, subunit gamma: R3I40_01250.
Step 4: Glycine <=> L-Serine. 5,10-Methylenetetrahydrofolate + Glycine + H2O <=> Tetrahydrofolate + L-Serine (R00945, EC 2.1.2.1). Catalysed by glycine hydroxymethyltransferase: glyA (R3I40_02285).
Step 5: L-Serine => Pyruvate. L-Serine <=> Pyruvate + Ammonia (R00220, EC 4.3.1.17, 4.3.1.19). Catalysed by L-serine dehydratase: R3I40_06300; threonine dehydratase: ilvA (R3I40_01095).

[Further reactions]
Betaine => N,N-Dimethylglycine. Betaine + L-Homocysteine <=> N,N-Dimethylglycine + L-Methionine (R02821, EC 2.1.1.5). Catalysed by betaine-homocysteine S-methyltransferase: R3I40_01245.
Glycine <=> L-2-Amino-3-oxobutanoic acid. Acetyl-CoA + Glycine <=> CoA + L-2-Amino-3-oxobutanoic acid (R00371, EC 2.3.1.29). Catalysed by glycine C-acetyltransferase: R3I40_02795.
Aminoacetone => Methylglyoxal. Aminoacetone + H2O + Oxygen <=> Methylglyoxal + Ammonia + Hydrogen peroxide (R02529, EC 1.4.3.21). Catalysed by primary-amine oxidase: R3I40_09680.
Creatine => Sarcosine. Creatine + H2O <=> Sarcosine + Urea (R01566, EC 3.5.3.3). Catalysed by creatinase: R3I40_01310.
L-Threonine => 2-Oxobutanoate. L-Threonine <=> 2-Oxobutanoate + Ammonia (R00996, EC 4.3.1.19). Catalysed by threonine dehydratase: ilvA.
L-Threonine => L-2-Amino-3-oxobutanoic acid. L-Threonine + NAD+ <=> L-2-Amino-3-oxobutanoic acid + NADH + H+ (R01465, EC 1.1.1.103). Catalysed by threonine 3-dehydrogenase: tdh (R3I40_02800).
D-Serine <=> Pyruvate. D-Serine <=> Pyruvate + Ammonia (R00221, EC 4.3.1.18). Catalysed by D-serine dehydratase: R3I40_09915.
L-Serine => L-Tryptophan. L-Serine + Indoleglycerol phosphate <=> L-Tryptophan + D-Glyceraldehyde 3-phosphate + H2O (R02722, EC 4.2.1.20). Catalysed by tryptophan synthase alpha chain: trpA (R3I40_04570); tryptophan synthase beta chain: trpB (R3I40_04565).
D-Glycerate => 2-Phospho-D-glycerate. D-Glycerate + ATP <=> 2-Phospho-D-glycerate + ADP (R08572, EC 2.7.1.165). Catalysed by glycerate 2-kinase: R3I40_10645.
2-Phospho-D-glycerate <=> 3-Phospho-D-glycerate (R01518, EC 5.4.2.11). Catalysed by 2,3-bisphosphoglycerate-dependent phosphoglycerate mutase: R3I40_08125.

[Modules complete in this genome]
Serine biosynthesis, glycerate-3P => serine (M00020)
Betaine biosynthesis, choline => betaine (M00555)
Glycine cleavage system (M00621)
